Organism: Marchantia polymorpha
Source: MapMan bin assignment (PLAZA 5.0)

Genes assigned to this bin (1):
- Mapoly0003s0307

MapMan bin: Secondary metabolism > terpenoids > carotenoid biosynthesis > apocarotenoids > class-CCD1 carotenoid cleavage dioxygenase
Identifier: 9.1.6.3.1
Parent bin: Secondary metabolism > terpenoids > carotenoid biosynthesis > apocarotenoids
